Regulon: LOC103318690 targets
Species: Prunus mume
Database: PlantRegMap
Method: promoter motif matches that lie in conserved elements or pass the FunTFBS conservation filter

Targets with a functional binding site (FunTFBS) (4):
LOC103319894, LOC103320328, LOC103332465, LOC103319059

Targets with a motif in a conserved element (66):
LOC103333302, LOC103337521, LOC103343626, LOC103333751, LOC103341688, LOC103342352, LOC103320064, LOC103342558, LOC103341609, LOC103339587, LOC103343118, LOC103322903, LOC103335230, LOC103339954, LOC103340473, LOC103319570, LOC103332831, LOC103331790, LOC103326349, LOC103328602, LOC103319125, LOC103332674, LOC103330267, LOC103324800, LOC103328165,
LOC103338159, LOC103334621, LOC103328655, LOC103323455, LOC103321624, rpoC2, LOC103339755, LOC103321099, LOC103338227, LOC103339676, LOC103339418, LOC103330312, LOC103334921, LOC103336709, LOC103342793, LOC103344598, LOC103320737, LOC103339459, LOC103338381, LOC103332658, LOC103333562, LOC103322322, LOC103341254, LOC103318811, LOC103321270,
LOC103324950, TRNAY-GUA, LOC103338258, LOC103324689, LOC103324657, LOC103326752, LOC103337854, LOC103329422, LOC103325946, LOC103339669, LOC103320027, LOC103332200, LOC103324990, LOC103332832, LOC103329232, LOC103328737
